L-valine biosynthesis in Salipiger mucosus DSM 16094

Class: Amino-acid biosynthesis. Proteins placed by automatic annotation (unreviewed entries).

Sub-pathway: L-valine from pyruvate
Step 1 of 4: acetolactate synthase (EC 2.2.1.6). Genes: Salmuc_03728 (S9QKU1), Salmuc_03729 (S9QLD5)
  2 pyruvate + H(+) = (2S)-2-acetolactate + CO2 [RHEA:25249]
Step 2 of 4: ketol-acid reductoisomerase (NADP(+)) (EC 1.1.1.86); ketol-acid reductoisomerase [NAD(P)(+)] (EC 1.1.1.383). Genes: ilvC (Salmuc_01097, S9QUV5)
  (2R)-2,3-dihydroxy-3-methylbutanoate + NADP(+) = (2S)-2-acetolactate + NADPH + H(+) [RHEA:22068]
  (2R,3R)-2,3-dihydroxy-3-methylpentanoate + NADP(+) = (S)-2-ethyl-2-hydroxy-3-oxobutanoate + NADPH + H(+) [RHEA:13493]
Step 3 of 4: dihydroxy-acid dehydratase (EC 4.2.1.9). Genes: ilvD (Salmuc_01462, S9R484)
  (2R,3R)-2,3-dihydroxy-3-methylpentanoate = (S)-3-methyl-2-oxopentanoate + H2O [RHEA:27694]
  (2R)-2,3-dihydroxy-3-methylbutanoate = 3-methyl-2-oxobutanoate + H2O [RHEA:24809]
Step 4 of 4: branched-chain-amino-acid transaminase (EC 2.6.1.42). Genes: ilvE (Salmuc_01914, S9R1P4)
  L-isoleucine + 2-oxoglutarate = (S)-3-methyl-2-oxopentanoate + L-glutamate [RHEA:24801]
  L-leucine + 2-oxoglutarate = 4-methyl-2-oxopentanoate + L-glutamate [RHEA:18321]
  L-valine + 2-oxoglutarate = 3-methyl-2-oxobutanoate + L-glutamate [RHEA:24813]
